Vesicle trafficking > post-Golgi trafficking > clathrin coated vesicle (CCV) machinery > AP-5 cargo adaptor complex > large subunit beta (AP5B)
Actinidia chinensis, MapMan bin assignment (PLAZA 5.0)

Identifier: 22.3.1.6.2
Parent bin: Vesicle trafficking > post-Golgi trafficking > clathrin coated vesicle (CCV) machinery > AP-5 cargo adaptor complex

Genes assigned to this bin (1):
- Actinidia04316
